Biotin biosynthesis in Streptomyces lunaelactis

Class: Cofactor biosynthesis. Proteins placed by automatic annotation (unreviewed entries).

Sub-pathway: 7,8-diaminononanoate from 8-amino-7-oxononanoate (SAM route)
Step 1 of 1: adenosylmethionine--8-amino-7-oxononanoate transaminase (EC 2.6.1.62). Genes: bioA (SLUN_05625, A0A2R4SY12)
  (8S)-8-amino-7-oxononanoate + S-adenosyl-L-methionine = S-adenosyl-4-methylsulfanyl-2-oxobutanoate + (7R,8S)-7,8-diammoniononanoate [RHEA:16861]

Sub-pathway: biotin from 7,8-diaminononanoate
Step 1 of 2: dethiobiotin synthase (EC 6.3.3.3). Genes: bioD (SLUN_05630, A0A2R4SXX7)
  (7R,8S)-7,8-diammoniononanoate + CO2 + ATP = (4R,5S)-dethiobiotin + ADP + phosphate + 3 H(+) [RHEA:15805]
Step 2 of 2: biotin synthase (EC 2.8.1.6). Genes: bioB (SLUN_05620, A0A2R4SY15)
  (4R,5S)-dethiobiotin + (sulfur carrier)-SH + 2 reduced [2Fe-2S]-[ferredoxin] + 2 S-adenosyl-L-methionine = (sulfur carrier)-H + biotin + 2 5'-deoxyadenosine + 2 L-methionine + 2 oxidized [2Fe-2S]-[ferredoxin] [RHEA:22060]
